Vitamins and Cofactor Biosynthesis in Nocardia carnea NBRC 14403
Subsystem of EMBL GEMs Nocardia carnea NBRC 14403, a genome-scale metabolic model of Nocardia carnea NBRC 14403. It holds 6 reactions and 4 genes.
The model file names no subsystems; reactions are grouped by the subsystem or pathway that their identifiers have in BiGG, VMH, KEGG or MetaCyc, so a group may be only a fragment of its pathway.

1. Acyl Carrier Protein Synthase, EC 3.6.1.-
   CoA + H2O → 2 H+ + Pantetheine 4'-phosphate + Adenosine 3',5'-bisphosphate  (cytosol)
   Genes: ON22_RS01305

2. Hydroxymethylpyrimidine kinase (CTP)
   4-Amino-5-hydroxymethyl-2-methylpyrimidine + CTP → 4-Amino-2-methyl-5-phosphomethylpyrimidine + CDP + H+  (cytosol)
   Genes: thiD

3. Hydroxymethylpyrimidine kinase (UTP)
   4-Amino-5-hydroxymethyl-2-methylpyrimidine + UTP → 4-Amino-2-methyl-5-phosphomethylpyrimidine + H+ + UDP  (cytosol)
   Genes: thiD

4. Hydroxymethylpyrimidine kinase (GTP)
   4-Amino-5-hydroxymethyl-2-methylpyrimidine + GTP → 4-Amino-2-methyl-5-phosphomethylpyrimidine + GDP + H+  (cytosol)
   Genes: thiD

5. 2C-methyl-D-erythritol 2,4 cyclodiphosphate dehydratase
   2-C-methyl-D-erythritol 2,4-cyclodiphosphate + H+ + Ferredoxin (reduced form 4:2) → 1-hydroxy-2-methyl-2-(E)-butenyl 4-diphosphate + H2O + Ferredoxin (oxidized form 4:2)  (cytosol)
   Genes: ispG

6. Phosphopantothenate-cysteine ligase, EC 6.3.2.5
   D-4'-Phosphopantothenate + CTP + L-Cysteine → N-((R)-4-Phosphopantothenoyl)-L-cysteine + CDP + H+ + Phosphate  (cytosol)
   Genes: coaBC

Genes: ON22_RS01305, thiD, ispG, coaBC